Organism: Paenibacillus antri. Proteins placed by automatic annotation (unreviewed entries).

Other members. Genes: FE782_09040 (A0A5R9GF48)

Pathway: sucrose metabolism (glycan biosynthesis) in Paenibacillus antri.
